Ligases: forming carbon-sulfur bonds (EC 6.2) in the metabolic network seed_Seed243231_1 of Geobacter sulfurreducens (strain ATCC 51573 / DSM 12127 / PCA)

- O-Succinylbenzoate:CoA ligase (AMP-forming) (rxn02831): 2-succinylbenzoate + CoA + ATP => diphosphate + AMP + 2-succinylbenzoyl-CoA [cytoplasm]. EC 6.2.1.26
- Succinate:CoA ligase (ADP-forming) (rxn00285): succinyl-CoA + ADP + phosphate <=> CoA + ATP + succinate [cytoplasm]. Genes: peg.1049 and peg.1050. EC 6.2.1.5
